Photosynthesis > photophosphorylation > chlororespiration > NADH dehydrogenase-like (NDH) complex > assembly and maintenance > ndhA-specific mRNA splicing factor
Lonicera japonica, MapMan bin assignment (PLAZA 5.0)

Identifier: 1.1.8.1.6.1
Parent bin: Photosynthesis > photophosphorylation > chlororespiration > NADH dehydrogenase-like (NDH) complex > assembly and maintenance

Genes assigned to this bin (1):
- Lj2A350T60
